One subsystem of AGORA2 Bacteroides stercoris ERR2230124, a genome-scale metabolic model of Bacteroides stercoris ERR2230124, version 2.01: 5 reactions and 7 genes.

- 4-hydroxyphenylacetate + ATP + CoA <-> AMP + 4-Hydroxyphenylacetyl-CoA + Diphosphate in the cytosol. phenylacetate-CoA ligase (hydroxyphenylacetate) (EC 6.2.1.-), no gene assigned.
- 3-(4-hydroxyphenyl)pyruvate + CoA + Oxidized ferredoxin + H+ <-> CO2 + Reduced ferredoxin + 4-Hydroxyphenylacetyl-CoA in the cytosol. indolepyruvate ferredoxin oxidoreductase (hydroxyphenylpyvurate) (EC 1.2.7.8), no gene assigned.
- NAD+ + Prephenate -> 3-(4-hydroxyphenyl)pyruvate + CO2 + NADH in the cytosol. prephenate dehydrogenase (EC 1.3.1.12), encoded by ERR2230124.contigs.RAST.CDS.3014. MetaNetX MNXR4402.
- 2-Oxoglutarate + L-tyrosine <-> 3-(4-hydroxyphenyl)pyruvate + L-glutamate in the cytosol. Tyrosine Transaminase (EC 2.6.1.1, 2.6.1.5, 2.6.1.57, 2.6.1.9), encoded by (ERR2230124.contigs.RAST.CDS.2324 or ERR2230124.contigs.RAST.CDS.310 or ERR2230124.contigs.RAST.CDS.3012 or ERR2230124.contigs.RAST.CDS.2484 or ERR2230124.contigs.RAST.CDS.1594) or ERR2230124.contigs.RAST.CDS.3012 or (ERR2230124.contigs.RAST.CDS.1916 and unknown gene). KEGG R00734; MetaNetX MNXR105000.
- NADP+ + Prephenate -> 3-(4-hydroxyphenyl)pyruvate + CO2 + NADPH in the cytosol. PrephenateNADP+ oxidoreductase(decarboxylating) (EC 1.3.1.13), encoded by ERR2230124.contigs.RAST.CDS.3014. MetaNetX MNXR4403.

Genes: ERR2230124.contigs.RAST.CDS.3014, ERR2230124.contigs.RAST.CDS.2324, ERR2230124.contigs.RAST.CDS.310, ERR2230124.contigs.RAST.CDS.3012, ERR2230124.contigs.RAST.CDS.2484, ERR2230124.contigs.RAST.CDS.1594, ERR2230124.contigs.RAST.CDS.1916

Subsystem: Tyrosine metabolism